# Methane metabolism - Microbacterium paraoxydans
KEGG pathway mpao00680
Organism: Microbacterium paraoxydans (Prokaryotes > Bacteria > Actinomycetota > Microbacterium)
Genes are placed on KEGG's reference pathway by orthology. The organism may not use every step.
Class: Metabolism > Energy metabolism

Methane is metabolized principally by methanotrophs and methanogens in the global carbon cycle. Methanotrophs consume methane as the only source of carbon, while methanogens produce methane as a metabolic byproduct. Methylotrophs, which are microorganisms that can obtain energy for growth by oxidizing one-carbon compounds, such as methanol and methane, are situated between methanotrophs and methanogens. Methanogens can obtain energy for growth by converting a limited number of substrates to methane under anaerobic conditions. Three types of methanogenic pathways are known: CO2 to methane, methanol to methane, and acetate to methane. Methanogens use 2-mercaptoethanesulfonate (CoM; coenzyme M) as the terminal methyl carrier in methanogenesis and have four enzymes for CoM biosynthesis. Coenzyme B-Coenzyme M heterodisulfide reductase (Hdr), requiring for the final reaction steps of methanogenic pathway, is divided into two types: cytoplasmic HdrABC in most methanogens and membrane-bound HdrED in Methanosarcina species. In methanotrophs and methyltrophs methane is oxidized to form formaldehyde, which is at the diverging point for further oxidation to CO2 for energy source and assimilation for biosynthesis. There are three pathways that convert formaldehyde to C2 or C3 compounds: serine pathway, ribulose monophosphate pathway, and xylulose monophosphate pathway. The first two pathways are found in prokaryotes and the third is found in yeast. As a special case of methylotrophs, various amines can be used as carbon sources in trimethylamine metabolism.

[Serine biosynthesis, glycerate-3P => serine (module M00020, complete in this genome)]
Step 1: 3-Phospho-D-glycerate => 3-Phosphonooxypyruvate. 3-Phospho-D-glycerate + NAD+ <=> 3-Phosphonooxypyruvate + NADH + H+ (R01513, EC 1.1.1.95). Catalysed by D-3-phosphoglycerate dehydrogenase / 2-oxoglutarate reductase: IZR02_01125, IZR02_02215, IZR02_07230, IZR02_14900.
Step 2: 3-Phosphonooxypyruvate => O-Phospho-L-serine. O-Phospho-L-serine + 2-Oxoglutarate <=> 3-Phosphonooxypyruvate + L-Glutamate (R04173, EC 2.6.1.52). Catalysed by phosphoserine aminotransferase: IZR02_12130.
Step 3: O-Phospho-L-serine => L-Serine. O-Phospho-L-serine + H2O <=> L-Serine + Orthophosphate (R00582, EC 3.1.3.3). Catalysed by phosphoserine phosphatase: serB (IZR02_09180).

[Formaldehyde assimilation, ribulose monophosphate pathway (module M00345, partly present)]
Step 1: D-Ribulose 5-phosphate + Formaldehyde => D-arabino-Hex-3-ulose 6-phosphate. Reaction R05338. No gene is listed for this step.
Step 2: D-arabino-Hex-3-ulose 6-phosphate => D-Fructose 6-phosphate. Reaction R05339. No gene is listed for this step.
Step 3: D-Fructose 6-phosphate => D-Fructose 1,6-bisphosphate. ATP + D-Fructose 6-phosphate <=> ADP + D-Fructose 1,6-bisphosphate (R00756, EC 2.7.1.11). Catalysed by ATP-dependent phosphofructokinase / diphosphate-dependent phosphofructokinase: IZR02_06730.
Step 4: D-Fructose 1,6-bisphosphate <=> D-Glyceraldehyde 3-phosphate. D-Fructose 1,6-bisphosphate <=> Glycerone phosphate + D-Glyceraldehyde 3-phosphate (R01068, EC 4.1.2.13). Catalysed by fructose-bisphosphate aldolase, class II: IZR02_00775, fbaA (IZR02_05220).

[Further reactions]
  Glycine => L-Serine. 5,10-Methylenetetrahydrofolate + Glycine + H2O <=> Tetrahydrofolate + L-Serine (R00945, EC 2.1.2.1). Catalysed by glycine hydroxymethyltransferase: IZR02_04445.
  2-Phospho-D-glycerate <=> Phosphoenolpyruvate. 2-Phospho-D-glycerate <=> Phosphoenolpyruvate + H2O (R00658, EC 4.2.1.11). Catalysed by enolase 1/2/3: eno (IZR02_05065).
  Phosphoenolpyruvate => Oxaloacetate. Orthophosphate + Oxaloacetate <=> H2O + Phosphoenolpyruvate + CO2 (R00345, EC 4.1.1.31). Catalysed by phosphoenolpyruvate carboxylase: IZR02_05000.
  Oxaloacetate => (S)-Malate. (S)-Malate + NAD+ <=> Oxaloacetate + NADH + H+ (R00342, EC 1.1.1.37). Catalysed by malate dehydrogenase: IZR02_02460.
  Acetate <=> Acetyl phosphate. ATP + Acetate <=> ADP + Acetyl phosphate (R00315, EC 2.7.2.1). Catalysed by acetate kinase: IZR02_12575.
  Acetyl phosphate <=> Acetyl-CoA. Acetyl-CoA + Orthophosphate <=> CoA + Acetyl phosphate (R00230, EC 2.3.1.8). Catalysed by phosphate acetyltransferase: pta (IZR02_12580).
  Acetate <=> Acetyl-CoA. ATP + Acetate + CoA <=> AMP + Diphosphate + Acetyl-CoA (R00235, EC 6.2.1.1). Catalysed by acetyl-CoA synthetase: acs (IZR02_10090), acs (IZR02_12480), IZR02_16205.
  (2R)-3-Sulfolactate => 3-Sulfopyruvate. (2R)-3-Sulfolactate + NAD+ <=> 3-Sulfopyruvate + NADH + H+ (R07136, EC 1.1.1.37). Catalysed by malate dehydrogenase: IZR02_02460.
  D-Fructose 1,6-bisphosphate => D-Fructose 6-phosphate. D-Fructose 1,6-bisphosphate + H2O <=> D-Fructose 6-phosphate + Orthophosphate (R00762, EC 3.1.3.11). Catalysed by fructose-1,6-bisphosphatase II: glpX (IZR02_05225).
  L-Serine => 5,10-Methylenetetrahydromethanopterin. L-Serine + 5,6,7,8-Tetrahydromethanopterin <=> 5,10-Methylenetetrahydromethanopterin + Glycine + H2O (R09099, EC 2.1.2.1). Catalysed by glycine hydroxymethyltransferase: IZR02_04445.
  2-Phospho-D-glycerate <=> 3-Phospho-D-glycerate (R01518, EC 5.4.2.11). Catalysed by 2,3-bisphosphoglycerate-dependent phosphoglycerate mutase: IZR02_12305.
  Formaldehyde => Formate. Formaldehyde + NAD+ + H2O <=> Formate + NADH + H+ (R00604, EC 1.2.1.46). Catalysed by glutathione-independent formaldehyde dehydrogenase: IZR02_05685.
  Trimethylamine => Trimethylamine N-oxide. Trimethylamine + NADPH + H+ + Oxygen <=> Trimethylamine N-oxide + NADP+ + H2O (R05623, EC 1.14.13.148). Catalysed by trimethylamine monooxygenase: IZR02_00650.

[Compounds on the reference map, across all species]
CO2; Pyruvate; Acetyl-CoA; Acetate; Oxaloacetate; Glycine; Glyoxylate; Formate; L-Serine; Formaldehyde; Phosphoenolpyruvate; L-Tyrosine; D-Fructose 6-phosphate; Tetrahydrofolate; Glycerone phosphate; D-Glyceraldehyde 3-phosphate; Methanol; 5,10-Methylenetetrahydrofolate; (S)-Malate; Hydroxypyruvate; Glycerone; 3-Phospho-D-glycerate; D-Ribulose 5-phosphate; Methylamine; Acetyl phosphate; D-Xylulose 5-phosphate; CO; D-Glycerate; 2-Oxoadipate; D-Fructose 1,6-bisphosphate; Tyramine; Dimethylamine; Trimethylamine; Sulfoacetaldehyde; 2-Phospho-D-glycerate; Methanofuran; Coenzyme F420; Formylmethanofuran; O-Phospho-L-serine; S-Formylglutathione; N-Methyl-L-glutamate; Reduced coenzyme F420; Trimethylamine N-oxide; 5,6,7,8-Tetrahydromethanopterin; 5-Formyl-5,6,7,8-tetrahydromethanopterin; Methane; 3-Phosphonooxypyruvate; Coenzyme M; 2-(Methylthio)ethanesulfonate; 5,10-Methenyltetrahydromethanopterin; L-Malyl-CoA; 5,10-Methylenetetrahydromethanopterin; 5-Methyl-5,6,7,8-tetrahydromethanopterin; Coenzyme B; 5-Amino-6-(1-D-ribitylamino)uracil; Coenzyme M 7-mercaptoheptanoylthreonine-phosphate heterodisulfide; 3-Sulfopyruvate; D-arabino-Hex-3-ulose 6-phosphate; (2R)-O-Phospho-3-sulfolactate; (2R)-3-Sulfolactate; S-(Hydroxymethyl)glutathione; (R)-(Homo)2-citrate; 2-Oxopimelate; 2-Oxosuberate; 7-Oxoheptanoic acid; 7-Mercaptoheptanoic acid; 7-Mercaptoheptanoylthreonine; (-)-threo-Iso(homo)2-citrate; (R)-(Homo)3-citrate; (-)-threo-Iso(homo)3-citrate; 5-Methyl-H4SPT; Tetrahydrosarcinapterin; Coenzyme F420-3; Coenzyme F420-1; Coenzyme F420-0; 7,8-Didemethyl-8-hydroxy-5-deazariboflavin; (2S)-Lactyl-2-diphospho-5'-guanosine; (2S)-2-Phospholactate; cis-(Homo)2-aconitate; cis-(Homo)3-aconitate; gamma-Glutamyltyramine; (5-Formylfuran-3-yl)methyl phosphate; [5-(Aminomethyl)furan-3-yl]methyl phosphate; [5-(Aminomethyl)furan-3-yl]methyl diphosphate; (4-{4-[2-(gamma-L-Glutamylamino)ethyl]phenoxymethyl}furan-2-yl)methanamine; 5-Amino-5-(4-hydroxybenzyl)-6-(D-ribitylimino)-5,6-dihydrouracil; Dehydro coenzyme F420-0; Enolpyruvoyl-2-diphospho-5'-guanosine

[Modules complete in this genome]
  Serine biosynthesis, glycerate-3P => serine (M00020)

[Related pathways]
  Glycolysis / Gluconeogenesis; Pentose phosphate pathway; Glycine, serine and threonine metabolism; Lysine biosynthesis; Glyoxylate and dicarboxylate metabolism; Other carbon fixation pathways; Riboflavin metabolism; Folate biosynthesis; Nitrogen metabolism; Sulfur metabolism
